Glyoxylate cycle in Bacillus benzoevorans

Class: Carbohydrate metabolism. Proteins placed by automatic annotation (unreviewed entries).

Sub-pathway: (S)-malate from isocitrate
Step 2 of 2: malate synthase (EC 2.3.3.9). Genes: HNR53_004474 (A0A7X0HVR2)
  glyoxylate + acetyl-CoA + H2O = (S)-malate + CoA + H(+) [RHEA:18181]
